Vesicle trafficking > post-Golgi trafficking > clathrin coated vesicle (CCV) machinery > AP-3 cargo adaptor complex
Miscanthus sinensis, MapMan bin assignment (PLAZA 5.0)

Identifier: 22.3.1.4
Parent bin: Vesicle trafficking > post-Golgi trafficking > clathrin coated vesicle (CCV) machinery
Child terms with annotated genes: Vesicle trafficking > post-Golgi trafficking > clathrin coated vesicle (CCV) machinery > AP-3 cargo adaptor complex > large subunit delta (AP3D) (2); Vesicle trafficking > post-Golgi trafficking > clathrin coated vesicle (CCV) machinery > AP-3 cargo adaptor complex > large subunit beta (AP3B) (2); Vesicle trafficking > post-Golgi trafficking > clathrin coated vesicle (CCV) machinery > AP-3 cargo adaptor complex > medium subunit mu (AP3M) (2); Vesicle trafficking > post-Golgi trafficking > clathrin coated vesicle (CCV) machinery > AP-3 cargo adaptor complex > small subunit sigma (AP3S) (3)

Vesicle trafficking > post-Golgi trafficking > clathrin coated vesicle (CCV) machinery > AP-3 cargo adaptor complex > large subunit delta (AP3D) (2):
Misin14G119000, Misin15G141600

Vesicle trafficking > post-Golgi trafficking > clathrin coated vesicle (CCV) machinery > AP-3 cargo adaptor complex > large subunit beta (AP3B) (2):
- MisinT108000
- Misin07G193500

Vesicle trafficking > post-Golgi trafficking > clathrin coated vesicle (CCV) machinery > AP-3 cargo adaptor complex > medium subunit mu (AP3M) (2):
- Misin07G018800
- Misin08G013900

Vesicle trafficking > post-Golgi trafficking > clathrin coated vesicle (CCV) machinery > AP-3 cargo adaptor complex > small subunit sigma (AP3S) (3):
- Misin01G424900
- Misin02G405900
- Misin07G065100
